Pathway: Phosphotransferase system (PTS) - Aeromonas mytilicola subsp. aquatica
KEGG pathway amyq02060
Organism: Aeromonas mytilicola subsp. aquatica (Prokaryotes > Bacteria > other Gammaproteobacteria > Aeromonas)
Derived from the reference map by orthology, which does not show that the pathway is active here.
Only part of this genome's gene assignments is listed here.
Class: Environmental Information Processing > Membrane transport

Interactions and regulation (reference wiring, genes placed by orthology)
* D-Glucose is linked to the complex of crr + ptsG (relation type not given).
* The complex of crr + ptsG is linked to D-Glucose 6-phosphate (relation type not given).
* pfkB is linked to beta-D-Fructose 1,6-bisphosphate (relation type not given).
* Maltose/D-Glucose is linked to crr (relation type not given).
* crr is linked to Maltose 6'-phosphate/D-Glucose 6-phosphate (relation type not given).
* Arbutin/Salicin/Cellobiose is linked to the complex of ascF + crr (relation type not given).
* The complex of ascF + crr is linked to Arbutin 6-phosphate/Salicin 6-phosphate/6-Phospho-beta-D-glucosyl-(1,4)-D-glucose (relation type not given).
* alpha,alpha-Trehalose is linked to the complex of treB + crr (relation type not given).
* The complex of treB + crr is linked to alpha,alpha'-Trehalose 6-phosphate (relation type not given).
* N-Acetylmuramate is linked to crr (relation type not given).
* crr is linked to N-Acetylmuramic acid 6-phosphate (relation type not given).
* Cellobiose/Chitobiose is linked to ACFWHB_02665 [celB] (relation type not given).
* ACFWHB_02665 [celB] is linked to N,N'-Diacetylchitobiose 6'-phosphate/6-Phospho-beta-D-glucosyl-(1,4)-D-glucose (relation type not given).

Genes
* pfkB (ACFWHB_10285): 1-phosphofructokinase [K00882; EC 2.7.1.56]
* ascF (ACFWHB_12325): beta-glucoside (arbutin/salicin/cellobiose) PTS system EIICB component [K02753; EC 2.7.1.-]
* ACFWHB_02665: PTS sugar transporter subunit IIC [K02761]
* crr (ACFWHB_06205): sugar PTS system EIIA component [K02777; EC 2.7.1.-]
* ptsG (ACFWHB_03305): glucose PTS system EIICB or EIICBA component [K02779; EC 2.7.1.199]
* ptsG (ACFWHB_05315): glucose PTS system EIICB or EIICBA component [K02779; EC 2.7.1.199]
* treB (ACFWHB_02650): trehalose PTS system EIIBC or EIIBCA component [K02819; EC 2.7.1.201]
* ptsI (ACFWHB_06210): phosphoenolpyruvate-protein phosphotransferase (PTS system enzyme I) [K08483; EC 2.7.3.9]
* npr (ACFWHB_01990): phosphocarrier protein NPr [K08485]
